Cellular respiration > oxidative phosphorylation > cytochrome c oxidase complex > accessory assembly components
Medicago truncatula, MapMan bin assignment (PLAZA 5.0)

Identifier: 2.4.5.2
Parent bin: Cellular respiration > oxidative phosphorylation > cytochrome c oxidase complex
Child terms with annotated genes: Cellular respiration > oxidative phosphorylation > cytochrome c oxidase complex > accessory assembly components > component COX11 (2); Cellular respiration > oxidative phosphorylation > cytochrome c oxidase complex > accessory assembly components > component COX14 (1); Cellular respiration > oxidative phosphorylation > cytochrome c oxidase complex > accessory assembly components > component COX15 (2); Cellular respiration > oxidative phosphorylation > cytochrome c oxidase complex > accessory assembly components > component COX16 (2); Cellular respiration > oxidative phosphorylation > cytochrome c oxidase complex > accessory assembly components > component COX17 (3); Cellular respiration > oxidative phosphorylation > cytochrome c oxidase complex > accessory assembly components > membrane insertase component COX18/Oxa1 (2); Cellular respiration > oxidative phosphorylation > cytochrome c oxidase complex > accessory assembly components > component COX19 (2); Cellular respiration > oxidative phosphorylation > cytochrome c oxidase complex > accessory assembly components > component SURF1 (1); Cellular respiration > oxidative phosphorylation > cytochrome c oxidase complex > accessory assembly components > metallochaperone component HCC/SCO1 (2)

Cellular respiration > oxidative phosphorylation > cytochrome c oxidase complex > accessory assembly components > component COX11 (2):
- Medtr3g053650
- Medtr3g064810

Cellular respiration > oxidative phosphorylation > cytochrome c oxidase complex > accessory assembly components > component COX14 (1):
- Medtr4g107140

Cellular respiration > oxidative phosphorylation > cytochrome c oxidase complex > accessory assembly components > component COX15 (2):
- Medtr3g095790
- Medtr5g096830

Cellular respiration > oxidative phosphorylation > cytochrome c oxidase complex > accessory assembly components > component COX16 (2):
Medtr1g094845, Medtr1g094840

Cellular respiration > oxidative phosphorylation > cytochrome c oxidase complex > accessory assembly components > component COX17 (3):
Medtr0271s0050, Medtr0648s0010, Medtr1g092430

Cellular respiration > oxidative phosphorylation > cytochrome c oxidase complex > accessory assembly components > membrane insertase component COX18/Oxa1 (2):
- Medtr4g089105
- Medtr4g107330

Cellular respiration > oxidative phosphorylation > cytochrome c oxidase complex > accessory assembly components > component COX19 (2):
- Medtr3g112340
- Medtr8g013760

Cellular respiration > oxidative phosphorylation > cytochrome c oxidase complex > accessory assembly components > component SURF1 (1):
- Medtr6g069850

Cellular respiration > oxidative phosphorylation > cytochrome c oxidase complex > accessory assembly components > metallochaperone component HCC/SCO1 (2):
- Medtr7g069070
- Medtr8g090295
